Organism: Pararhodospirillum photometricum DSM 122. Proteins placed by automatic annotation (unreviewed entries).

Other members. Genes: RSPPHO_02536 (H6SMM7), RSPPHO_02537 (H6SMM8), RSPPHO_00315 (H6SN65), RSPPHO_03139 (H6SR43)

Pathway: Fe-Mo cofactor biosynthesis (cofactor biosynthesis) in Pararhodospirillum photometricum DSM 122.
